panAsp_v2 (panAsp-GEM), a genome-scale metabolic model of Aspergillus oryzae: subsystems with one or two reactions

Galactonic acid/Galactonate metabolism
- D-galactose + NAD(+) => D-galactono-1,4-lactone + NADH in the cytoplasm. Galactose 1-dehydrogenase (EC 1.1.1.48), encoded by AO090020000362;AO090020000363 or AO090102000222;AO090102000223;AO090102000225;AO090102000224;AO090102000226.
- D-galactonate <=> 2-dehydro-3-deoxy-D-galactonate + H2O in the cytoplasm. Galatonate dehydratase (EC 4.2.1.6), encoded by AO090001000258;AO090003000276;AO090011000374;AO090003000277.

Protein formation
- 0.095 L-alanine + 0.044 L-arginine + 0.046 L-asparagine + 0.046 L-aspartate + 0.011 L-cysteine + 0.08 L-glutamine + 0.08 L-glutamate + 0.094 glycine + 0.02 L-histidine + 0.045 L-isoleucine + 0.069 L-leucine + 0.057 L-lysine + 0.014 L-methionine + 0.031 L-phenylalanine + 0.047 L-proline + 0.066 L-serine + 0.048 L-threonine + 0.018 L-tryptophan + 0.028 L-tyrosine + 0.064 L-valine => protein in the cytoplasm. Protein formation, no gene assigned.

RNA formation
- 0.256 ATP + 0.196 CTP + 0.286 GTP + 0.262 UTP => ribonucleic acids in the cytoplasm. RNA formation, no gene assigned.

DNA formation
- 0.242 dATP + 0.258 dCTP + 0.258 dGTP + 0.242 dTTP => deoxyribonucleic acids in the cytoplasm. DNA formation, no gene assigned.

Acyl-ACP formation
- 0.272 palmitoyl-[acp] + 0.0051 hexadecenoyl-[acp] + 0.0304 stearoyl-[acp] + 0.1534 oleoyl-[acp] + 0.7077 linolenoyl-[acp] => acyl-[acp] in the cytoplasm. Acyl-[acp] formation, no gene assigned.
- 0.5856 palmitoyl-[acp] + 0.0144 hexadecenoyl-[acp] + 0.0543 stearoyl-[acp] + 0.4261 oleoyl-[acp] + 2.0498 linolenoyl-[acp] => acyl-[acp] (for phospholipids) in the cytoplasm. Acyl-[acp] formation (for phospholipids), no gene assigned.

Free fatty acid formation
- acyl-[acp] => free fatty acids + acyl-carrier protein in the cytoplasm. Free fatty acid formation, no gene assigned.

Biomass formation
- 1.51453 1,3-beta-D-glucan + 49 ATP + 0.40759 chitin + 0.02836 deoxyribonucleic acids + 0.01365 free fatty acids + 0.08952 glycerol + 0.00212 glycogen + 0.21333 D-mannitol + 0.00903 phosphatidylamine + 0.03356 phosphatidylcholines + 0.01468 phosphatidylethanolamines + 3.50075 protein + 0.00564 phosphatidylserine + 0.18259 ribonucleic acids + 0.02617 triglycerides => 49 ADP + biomass + 49 phosphate in the cytoplasm. Biomass formation, no gene assigned.
- 1.67553 1,3-beta-D-glucan + 49 ATP + 0.45091 chitin + 0.02833 deoxyribonucleic acids + 0.01163 free fatty acids + 0.00212 glycogen + 0.35514 D-mannitol + 0.00769 phosphatidylamine + 0.02859 phosphatidylcholines + 0.0125 phosphatidylethanolamines + 3.23438 protein for biomass and amylase + 0.00481 phosphatidylserine + 0.16861 ribonucleic acids + 0.0223 triglycerides => 49 ADP + biomass + 49 phosphate in the cytoplasm. Biomass formation CF, no gene assigned. Closed in the default model.

Amylase formation
- 0.078 L-alanine + 0.021 L-arginine + 0.054 L-asparagine + 0.086 L-aspartate + 4 ATP + 0.019 L-cysteine + 0.04 L-glutamine + 0.025 L-glutamate + 0.086 glycine + 0.015 L-histidine + 0.059 L-isoleucine + 0.071 L-leucine + 0.042 L-lysine + 0.019 L-methionine + 0.029 L-phenylalanine + 0.042 L-proline + 0.075 L-serine + 0.082 L-threonine + 0.021 L-tryptophan + 0.073 L-tyrosine + 0.065 L-valine => 4 ADP + alpha-amylase + 4 phosphate in the cytoplasm. Amylase formation, no gene assigned.

Protein+Amylase production
- 0.123 L-alanine + 0.051 L-arginine + 0.065 L-asparagine + 0.076 L-aspartate + 5.412 ATP + 0.018 L-cysteine + 0.094 L-glutamine + 0.089 L-glutamate + 0.124 glycine + 0.025 L-histidine + 0.066 L-isoleucine + 0.094 L-leucine + 0.072 L-lysine + 0.021 L-methionine + 0.041 L-phenylalanine + 0.062 L-proline + 0.092 L-serine + 0.077 L-threonine + 0.025 L-tryptophan + 0.054 L-tyrosine + 0.087 L-valine => 5.412 ADP + 5.412 phosphate + protein for biomass and amylase in the cytoplasm. Protein+Amylase production, no gene assigned.

Maintenance requirements (non-growth associated)
- ATP + H2O => ADP + hydrogen + phosphate in the cytoplasm. Maintenance requirements (non-growth associated), no gene assigned.

Glycerol phosphate shuttle
- sn-glycerol 3-phosphate [cytoplasm] => sn-glycerol 3-phosphate [mitochondrion]. Glycerol phosphate shuttle, no gene assigned.

Malate-Aspartate shuttle
- L-glutamate [cytoplasm] + L-aspartate [mitochondrion] <=> L-aspartate [cytoplasm] + L-glutamate [mitochondrion]. Aspartate shuttle, no gene assigned.
- (S)-malate [cytoplasm] + 2-oxoglutarate [mitochondrion] <=> 2-oxoglutarate [cytoplasm] + (S)-malate [mitochondrion]. Malate shuttle, no gene assigned.

Carnitine shuttle
- O-acetylcarnitine [cytoplasm] + carnitine [mitochondrion] => carnitine [cytoplasm] + O-acetylcarnitine [mitochondrion]. Carnitine carrier, encoded by AO090103000383.

Citrate cycle (TCA cycle)
- pyruvate + thiamin diphosphate => CO2 + 2-(alpha-Hydroxyethyl)thiamine diphosphate in the cytoplasm. pyruvate:thiamin diphosphate acetaldehydetransferase (decarboxylating) (EC 1.2.4.1, 2.2.1.6, 4.1.1.1), encoded by cluster_6221. Added from OtherAsp via addRxnsAndMets()
- NAD(+) + Enzyme N6-(dihydrolipoyl)lysine <=> NADH + Enzyme N6-(lipoyl)lysine in the mitochondrion. enzyme N6-(dihydrolipoyl)lysine:NAD+ oxidoreductase (EC 1.8.1.4), encoded by cluster_8393. Added from OtherAsp via addRxnsAndMets()

C5-Branched dibasic acid metabolism
- CO2 + (S)-2-Acetolactate <=> 2 pyruvate in the cytoplasm. pyruvate:pyruvate acetaldehydetransferase (decarboxylating); (EC 2.2.1.6), encoded by cluster_6221. Added from OtherAsp via addRxnsAndMets()

Amino sugar and nucleotide sugar metabolism
- UDP-glucose <=> UDP-D-galactose in the cytoplasm. UDP-glucose 4-epimerase; (EC 5.1.3.2), encoded by cluster_10507. Added from OtherAsp via addRxnsAndMets()

O-Antigen nucleotide sugar biosynthesis
- UDP-glucose <=> UDP-D-galactose in the cytoplasm. UDP-glucose 4-epimerase; (EC 5.1.3.2), encoded by cluster_10507. Added from OtherAsp via addRxnsAndMets()

Phenylalanine, tyrosine and tryptophan biosynthesis
- 2-oxoglutarate + L-phenylalanine <=> L-glutamate + keto-phenylpyruvate in the cytoplasm. L-Phenylalanine:2-oxoglutarate aminotransferase (EC 2.6.1.1, 2.6.1.5, 2.6.1.57, 2.6.1.9), encoded by cluster_10848 or cluster_7441 or cluster_9403. Added from OtherAsp via addRxnsAndMets()
- 2-oxoglutarate + L-tyrosine <=> 3-(4-hydroxyphenyl)pyruvate + L-glutamate in the cytoplasm. L-tyrosine:2-oxoglutarate aminotransferase (EC 2.6.1.1, 2.6.1.5, 2.6.1.57, 2.6.1.9), encoded by cluster_10848 or cluster_7441 or cluster_9403. Added from OtherAsp via addRxnsAndMets()

Novobiocin biosynthesis
- 2-oxoglutarate + L-tyrosine <=> 3-(4-hydroxyphenyl)pyruvate + L-glutamate in the cytoplasm. L-tyrosine:2-oxoglutarate aminotransferase (EC 2.6.1.1, 2.6.1.5, 2.6.1.57, 2.6.1.9), encoded by cluster_10848 or cluster_7441 or cluster_9403. Added from OtherAsp via addRxnsAndMets()

Dioxin degradation
- NADH + oxygen + Salicylate => CO2 + H2O + NAD(+) + Catechol in the cytoplasm. salicylate,NADH:oxygen oxidoreductase (1-hydroxylating, decarboxylating) (EC 1.14.13.1), encoded by cluster_4069. Added from OtherAsp via addRxnsAndMets()

Polycyclic aromatic hydrocarbon degradation
- NADH + oxygen + Salicylate => CO2 + H2O + NAD(+) + Catechol in the cytoplasm. salicylate,NADH:oxygen oxidoreductase (1-hydroxylating, decarboxylating) (EC 1.14.13.1), encoded by cluster_4069. Added from OtherAsp via addRxnsAndMets()
- NADH + oxygen + 1-Hydroxy-2-naphthoate => CO2 + H2O + NAD(+) + Naphthalene-1,2-diol in the cytoplasm. 1-hydroxy-2-naphthoate,NADH:oxygen oxidoreductase (2-hydroxylating, decarboxylating) (EC 1.14.13.1, 1.14.13.135), encoded by cluster_4069. Added from OtherAsp via addRxnsAndMets()

Teichoic acid biosynthesis
- ATP + choline <=> ADP + choline phosphate in the cytoplasm. ATP:choline phosphotransferase (EC 2.7.1.32), encoded by cluster_8461. Added from OtherAsp via addRxnsAndMets()

Benzoate degradation
- oxygen + Benzoate + [Reduced NADPH---hemoprotein reductase] => 4-hydroxybenzoate + H2O + [Oxidized NADPH---hemoprotein reductase] in the cytoplasm. benzoate,[reduced NADPH---hemoprotein reductase]:oxygen oxidoreductase (4-hydroxylating) (EC 1.14.14.92), encoded by cluster_7559 or cluster_7867 or cluster_8213. Added from OtherAsp via addRxnsAndMets()

Steroid degradation
- NAD(+) + Testosterone <=> NADH + Androstenedione in the cytoplasm. testosterone:NAD+ 17-oxidoreductase (EC 1.1.1.51, 1.1.1.239), encoded by cluster_14476. Added from OtherAsp via addRxnsAndMets()
- 9alpha-Hydroxyandrosta-1,4-diene-3,17-dione <=> 3-Hydroxy-9,10-secoandrosta-1,3,5(10)-triene-9,17-dione in the cytoplasm. OtherAsp_R09885, no gene assigned. Added from OtherAsp via addRxnsAndMets()

Biosynthesis of unsaturated fatty acids
- stearoyl-CoA + oxygen + 2 Ferrocytochrome b5 => oleoyl-CoA + 2 H2O + 2 Ferricytochrome b5 in the cytoplasm. steroyl-CoA,hydrogen-donor:oxygen oxidoreductase (EC 1.14.19.1), encoded by cluster_10522. Added from OtherAsp via addRxnsAndMets()
- palmitoyl-CoA + oxygen + 2 Ferrocytochrome b5 => 2 H2O + 2 Ferricytochrome b5 + Palmitoleoyl-CoA in the cytoplasm. palmitoyl-CoA,ferrocytochrome-b5:oxygen oxidoreductase (9,10-dehydrogenating) (EC 1.14.19.1), encoded by cluster_10522. Added from OtherAsp via addRxnsAndMets()

Propanoate metabolism
- NADP(+) + (S)-lactaldehyde <=> methylglyoxal + NADPH in the cytoplasm. (S)-lactaldehyde:NADP+ oxidoreductase (EC 1.1.1.283, 1.2.1.49), encoded by cluster_4985 or cluster_7797. Added from OtherAsp via addRxnsAndMets()
- NAD(+) + Enzyme N6-(dihydrolipoyl)lysine <=> NADH + Enzyme N6-(lipoyl)lysine in the mitochondrion. enzyme N6-(dihydrolipoyl)lysine:NAD+ oxidoreductase (EC 1.8.1.4), encoded by cluster_8393. Added from OtherAsp via addRxnsAndMets()

Glycosylphosphatidylinositol (GPI)-anchor biosynthesis
- H2O + (GlcNAc)1(Ino-P)1 <=> acetate + (GlcN)1(Ino-P)1 in the cytoplasm. OtherAsp_R05917 (EC 3.5.1.89), encoded by cluster_11966. Added from OtherAsp via addRxnsAndMets()
- (GlcN)1(Ino(acyl)-P)1(Man)2(EtN)1(P)1 + Dolichyl phosphate D-mannose (G10617) <=> (GlcN)1(Ino(acyl)-P)1(Man)3(EtN)1(P)1 + Dolichyl phosphate (G10622) in the cytoplasm. OtherAsp_R05922 (EC 2.4.1.-), encoded by cluster_5808. Added from OtherAsp via addRxnsAndMets()

Sphingolipid metabolism
- dihydroceramides + H2O <=> free fatty acids + sphinganine in the cytoplasm. N-acylsphingosine amidohydrolase (EC 3.5.1.23), encoded by cluster_15077 or cluster_4335. Added from OtherAsp via addRxnsAndMets()
- H2O + Sphingomyelin <=> choline + Ceramide 1-phosphate in the extracellular. Sphingomyelin ceramide-phosphohydrolase (EC 3.1.4.41), encoded by cluster_1062. Added from OtherAsp via addRxnsAndMets()

Biosynthesis of enediyne antibiotics
- acetyl-CoA + 3 malonyl-CoA + NADPH => 3 CO2 + 4 coenzyme A + H2O + NADP(+) + 6-Methylsalicylate in the cytoplasm. acyl-CoA:malonyl-CoA C-acyltransferase (decarboxylating, oxoacyl-reducing, thioester-hydrolysing and cyclizing) (EC 2.3.1.165), encoded by cluster_109 or cluster_22. Added from OtherAsp via addRxnsAndMets()

Geraniol degradation
- 3-Hydroxy-3-(4-methylpent-3-en-1-yl)glutaryl-CoA <=> acetate + 7-Methyl-3-oxo-6-octenoyl-CoA in the cytoplasm. 3-hydroxy-3-(4-methylpent-3-en-1-yl)glutaryl-CoA acetate-lyase (7-methyl-3-oxooct-6-enoyl-CoA-forming) (EC 4.1.3.4, 4.1.3.26), encoded by cluster_6433. Added from OtherAsp via addRxnsAndMets()

Insect hormone biosynthesis
- oxygen + [Reduced NADPH---hemoprotein reductase] + Methyl farnesoate => H2O + [Oxidized NADPH---hemoprotein reductase] + Juvenile hormone III in the cytoplasm. methyl (2E,6E)-farnesoate,[reduced NADPH---hemoprotein reductase]:oxygen oxidoreductase (EC 1.14.14.127), encoded by cluster_3455. Added from OtherAsp via addRxnsAndMets()
- oxygen + [Reduced NADPH---hemoprotein reductase] + Farnesoic acid => H2O + [Oxidized NADPH---hemoprotein reductase] + Juvenile hormone III acid in the cytoplasm. (2E,6E)-farnesoate,[reduced NADPH---hemoprotein reductase]:oxygen oxidoreductase (EC 1.14.14.128), encoded by cluster_3455. Added from OtherAsp via addRxnsAndMets()

Various types of N-glycan biosynthesis
- GDP-D-mannose + (GlcNAc)2(Man)8(Asn)1 <=> (GlcNAc)2(Man)9(Asn)1 + GDP (G10620) in the cytoplasm. OtherAsp_R08599 (EC 2.4.1.232), encoded by cluster_13103. Added from OtherAsp via addRxnsAndMets()

Cutin, suberine and wax biosynthesis
- NADPH + oxygen + 9,10-Epoxystearate => H2O + NADP(+) + 9,10-Epoxy-18-hydroxystearate in the cytoplasm. cis-9,10-epoxystearate,NADPH:oxygen oxidoreductase (18-hydroxylating) (EC 1.14.-.-), encoded by cluster_7009. Added from OtherAsp via addRxnsAndMets()

Indole diterpene alkaloid biosynthesis
- NADPH + oxygen + 3-Geranylgeranylindole <=> H2O + NADP(+) + 10,11-Epoxy-3-geranylgeranylindole in the cytoplasm. 3-geranylgeranylindole,NADPH:oxygen oxidoreductase (10,11-epoxidizing) (EC 1.14.13.-), encoded by cluster_3721. Added from OtherAsp via addRxnsAndMets()
- NADPH + oxygen + Emindole SB <=> H2O + NADP(+) + 14,15-Epoxyemindole SB in the cytoplasm. emindole-SB,NADPH:oxygen oxidoreductase (14,15-epoxidizing) (EC 1.14.13.-), encoded by cluster_3721. Added from OtherAsp via addRxnsAndMets()

Monoterpenoid biosynthesis
- 1,6,6-Trimethyl-2,7-dioxabicyclo[3.2.2]nonan-3-one <=> 4,5-Dihydro-5,5-dimethyl-4-(3-oxobutyl)furan-2(3H)-one in the cytoplasm. OtherAsp_R04578, no gene assigned. Added from OtherAsp via addRxnsAndMets()

Biosynthesis of type II polyketide products
- Tetrangomycin <=> H2O + Tetrangulol in the cytoplasm. OtherAsp_R06650, no gene assigned. Added from OtherAsp via addRxnsAndMets()

Nitrotoluene degradation
- oxygen + 4 4-Hydroxylamino-2,6-dinitrotoluene => 4 H2O + 2 2,2',6,6'-Tetranitro-4,4'-azoxytoluene in the cytoplasm. OtherAsp_R08020, no gene assigned. Added from OtherAsp via addRxnsAndMets()

Limonene degradation
- (4S)-7-Hydroxy-4-isopropenyl-7-methyl-2-oxo-oxepanone => (3S)-3-Isopropenyl-6-oxoheptanoate in the cytoplasm. OtherAsp_R09391 (EC 1.14.13.105), no gene assigned. Added from OtherAsp via addRxnsAndMets()
- (4R)-7-Hydroxy-4-isopropenyl-7-methyl-2-oxo-oxepanone => (3R)-3-Isopropenyl-6-oxoheptanoate in the cytoplasm. OtherAsp_R09392 (EC 1.14.13.105), no gene assigned. Added from OtherAsp via addRxnsAndMets()

Atrazine degradation
- 1-Carboxybiuret <=> CO2 + Biuret in the cytoplasm. OtherAsp_R12335, no gene assigned. Added from OtherAsp via addRxnsAndMets()

Terpenoid backbone biosynthesis
- isopentenyl diphosphate <=> Dimethylallyl diphosphate in the peroxisome. isopentenyl-diphosphate Delta3-Delta2-isomerase (EC 5.3.3.2), encoded by cluster_15703. Added from OtherAsp via addRxnsAndMets()
- trans-Anhydromevalonate phosphate <=> CO2 + Isopentenyl phosphate in the mitochondrion. OtherAsp_R12895_Mitochondrion (EC 4.1.1.-), encoded by cluster_17042. Added from OtherAsp via addRxnsAndMets()

Riboflavin metabolism
- Reduced FMN + Dimethylallyl phosphate <=> phosphate + Prenylated FMNH2 in the mitochondrion. dimethylallyl-phosphate:FMNH2 prenyltransferase (EC 2.5.1.129), encoded by cluster_17042. Added from OtherAsp via addRxnsAndMets()